Glutamine biosynthesis in Oceanirhabdus W0125-5

Genome GCF_027938815.1 (Clostridia); 3 of 6 orthologous groups present.

- GdhA, Glutamate dehydrogenase (COG0334; EC 1.4.1.2;EC 1.4.1.4): OW730_RS07370 (WP_271228404.1, 445 aa), OW730_RS15540 (WP_271224965.1, 455 aa), OW730_RS25870 (WP_271226940.1, 447 aa)
- GlnA, Glutamine synthetase (COG0174; EC 6.3.1.2): OW730_RS01085 (WP_271227334.1, 627 aa), OW730_RS11955 (WP_271229241.1, 476 aa)
- GltD, NADPH-dependent glutamate synthase small chain (COG0493; EC 1.4.1.13): OW730_RS07355 (WP_271228401.1, 455 aa), OW730_RS14320 (WP_271224739.1, 755 aa), OW730_RS19625 (WP_271225740.1, 418 aa), OW730_RS21700 (WP_271226140.1, 913 aa)
Not found in this genome: GltB1 (COG0067), GltB2 (COG0069), GltB3 (COG0070)
